EMBL GEMs Coprobacter secundus 177: Transport, extracellular
Organism: Coprobacter secundus 177
30 reactions and 16 genes.
The model file names no subsystems; reactions are grouped by the subsystem or pathway that their identifiers have in BiGG, VMH, KEGG or MetaCyc, so a group may be only a fragment of its pathway.

1. Acetaldehyde reversible transport (ACALDt)
   Acetaldehyde [extracellular space] ⇌ Acetaldehyde [cytosol]
   Genes: none (spontaneous)

2. Choline transport via proton symport (CHLt2)
   Choline [extracellular space] + H+ [extracellular space] ⇌ Choline [cytosol] + H+ [cytosol]

3. CO2 transporter via diffusion (CO2t)
   CO2 [extracellular space] ⇌ CO2 [cytosol]
   Genes: none (spontaneous)

4. Deoxyadenosine transport in via proton symport (DADNt2)
   Deoxyadenosine [extracellular space] + H+ [extracellular space] → Deoxyadenosine [cytosol] + H+ [cytosol]
   Genes: WP_021929288.1 or WP_044231100.1

5. Deoxycytidine transport in via proton symport (DCYTt2)
   Deoxycytidine [extracellular space] + H+ [extracellular space] → Deoxycytidine [cytosol] + H+ [cytosol]
   Genes: WP_021929288.1 or WP_044231100.1

6. Deoxyguanosine transport in via proton symport (DGSNt2)
   Deoxyguanosine [extracellular space] + H+ [extracellular space] → Deoxyguanosine [cytosol] + H+ [cytosol]
   Genes: WP_044231100.1

7. Deoxyinosine transport in via proton symport (DINSt2)
   Deoxyinosine [extracellular space] + H+ [extracellular space] → Deoxyinosine [cytosol] + H+ [cytosol]
   Genes: WP_044231100.1

8. Deoxyuridine transport in via proton symport (DURIt2)
   Deoxyuridine [extracellular space] + H+ [extracellular space] → Deoxyuridine [cytosol] + H+ [cytosol]
   Genes: WP_021929288.1 or WP_044231100.1

9. Ethanolamine transport via diffusion  extracellular (ETHAt)
   Ethanolamine [extracellular space] ⇌ Ethanolamine [cytosol]

10. L-fucose transport via proton symport (FUCt)
   L-Fucose [extracellular space] + H+ [extracellular space] ⇌ L-Fucose [cytosol] + H+ [cytosol]
   Genes: WP_044227738.1

11. D-glucose transport in via proton symport (GLCt2)
   D-Glucose [extracellular space] + H+ [extracellular space] → D-Glucose [cytosol] + H+ [cytosol]
   Genes: WP_044227205.1

12. Glyceraldehyde facilitated diffusion (GLYALDt)
   D-Glyceraldehyde [extracellular space] ⇌ D-Glyceraldehyde [cytosol]

13. Glycolate transport via proton symport, reversible (GLYCLTt2r)
   Glycolate [extracellular space] + H+ [extracellular space] ⇌ Glycolate [cytosol] + H+ [cytosol]

14. Guanosine transport in via proton symport (GSNt2)
   Guanosine [extracellular space] + H+ [extracellular space] → Guanosine [cytosol] + H+ [cytosol]
   Genes: WP_044231100.1

15. Guanine reversible transport via proton symport (GUAt2r)
   Guanine [extracellular space] + H+ [extracellular space] → Guanine [cytosol] + H+ [cytosol]
   Genes: WP_021930301.1

16. H2O transport via diffusion (H2Ot)
   H2O [extracellular space] ⇌ H2O [cytosol]
   Genes: WP_021930380.1 (can also be spontaneous)

17. H2St
   Hydrogen sulfide [extracellular space] ⇌ Hydrogen sulfide [cytosol]
   Genes: none (spontaneous)

18. Hypoxanthine reversible transport via proton symport (HXANt2r)
   H+ [extracellular space] + Hypoxanthine [extracellular space] → H+ [cytosol] + Hypoxanthine [cytosol]
   Genes: WP_021930301.1

19. Potassium reversible transport  via proton symport (Kt2r)
   H+ [extracellular space] + Potassium [extracellular space] → H+ [cytosol] + Potassium [cytosol]
   Genes: WP_044229444.1 or WP_087880359.1

20. Lactose transport via proton symport (LCTSt)
   H+ [extracellular space] + Lactose [extracellular space] ⇌ H+ [cytosol] + Lactose [cytosol]

21. Melibiose transport in via symport (MELIBt2)
   H+ [extracellular space] + Melibiose [extracellular space] → H+ [cytosol] + Melibiose [cytosol]

22. Sodium proton antiporter  HNA is 11 (NAt3_1)
   Sodium [cytosol] + H+ [extracellular space] → H+ [cytosol] + Sodium [extracellular space]
   Genes: WP_044225419.1 or WP_044230567.1 or WP_082002330.1

23. Ammonia reversible transport (NH4t)
   Ammonium [extracellular space] ⇌ Ammonium [cytosol]
   Genes: WP_044230012.1 (can also be spontaneous)

24. O2 transport  diffusion (O2t)
   O2 [extracellular space] ⇌ O2 [cytosol]
   Genes: none (spontaneous)

25. Phosphate reversible transport via symport (PIt2r)
   H+ [extracellular space] + Phosphate [extracellular space] ⇌ H+ [cytosol] + Phosphate [cytosol]
   Genes: WP_021931352.1

26. SO4t4 2 (SO4t4_2)
   2 Sodium [extracellular space] + Sulfate [extracellular space] → 2 Sodium [cytosol] + Sulfate [cytosol]
   Genes: WP_021929417.1

27. Spermidine transport out via proton antiport (SPMDt3)
   Spermidine [cytosol] + H+ [extracellular space] → H+ [cytosol] + Spermidine [extracellular space]
   Genes: WP_044228732.1

28. Urea transport via facilitate diffusion (UREAt)
   Urea [extracellular space] ⇌ Urea [cytosol]
   Genes: WP_044228061.1

29. Uridine transport in via proton symport (URIt2)
   H+ [extracellular space] + Uridine [extracellular space] → H+ [cytosol] + Uridine [cytosol]
   Genes: WP_021929288.1 or WP_044231100.1

30. Xanthosine transport in via proton symport (XTSNt2)
   H+ [extracellular space] + Xanthosine [extracellular space] ⇌ H+ [cytosol] + Xanthosine [cytosol]
   Genes: WP_044231100.1

Genes: WP_021929288.1, WP_044231100.1, WP_044227738.1, WP_044227205.1, WP_021930301.1, WP_021930380.1, WP_044229444.1, WP_087880359.1, WP_044225419.1, WP_044230567.1, WP_082002330.1, WP_044230012.1, WP_021931352.1, WP_021929417.1, WP_044228732.1, WP_044228061.1